A KEGG organism pathway
Organism: Streptomyces boninensis TBRC7755
Derived from the reference map by orthology, which does not show that the pathway is active here.
Only part of this genome's gene assignments is listed here.

## Reactions
  Dehypoxanthine futalosine => Cyclic dehypoxanthine futalosine. Dehypoxanthine futalosine + S-Adenosyl-L-methionine <=> Cyclic dehypoxanthine futalosine + 5'-Deoxyadenosine + L-Methionine (R08588, EC 1.21.98.1). Catalysed by cyclic dehypoxanthinyl futalosine synthase: mqnC (ACNNMR_26010).
  Phylloquinone => Phylloquinol. Phylloquinone + NADH + H+ <=> Phylloquinol + NAD+ (R03816, EC 1.6.5.2). Catalysed by NAD(P)H dehydrogenase (quinone): wrbA (ACNNMR_20750).
  Menaquinone => Menaquinol. Menaquinone + H+ + NADH <=> Menaquinol + NAD+ (R02964, EC 1.6.5.2). Catalysed by NAD(P)H dehydrogenase (quinone): wrbA.

Name of this pathway: Ubiquinone and other terpenoid-quinone biosynthesis - Streptomyces boninensis TBRC7755
KEGG pathway sbon00130
Class: Metabolism > Metabolism of cofactors and vitamins

Ubiquinone (UQ), also called coenzyme Q, and plastoquinone (PQ) are electron carriers in oxidative phosphorylation and photosynthesis, respectively. The quinoid nucleus of ubiquinone is derived from the shikimate pathway; 4-hydroxybenzoate is directly formed from chorismate in bacteria, while it can be formed from either chorismate or tyrosine in yeast. The following biosynthesis of terpenoid moiety involves reactions of prenylation, decarboxylation, and three hydroxylations alternating with three methylations. The order of these reactions are somewhat different between bacteria and yeast. Phylloquinone (vitamin K1), menaquinone (vitamin K2), and tocopherol (vitamin E) are fat-soluble vitamins. Phylloquinone is a compound present in all photosynthetic plants serving as a cofactor for photosystem I-mediated electron transport. Menaquinone is an obligatory component of the electron-transfer pathway in bacteria.
